Protein sumoylation in Orchesella cincta

Class: Protein modification. Proteins placed by automatic annotation (unreviewed entries).

Other members. Genes: Ocin01_17281 (A0A1D2M8T6), Ocin01_17282 (A0A1D2M8U6), Ocin01_17145 (A0A1D2M992), Ocin01_16043 (A0A1D2MCK9), Ocin01_15564 (A0A1D2MDM3), Ocin01_14102 (A0A1D2MHU9), Ocin01_14101 (A0A1D2MI32), Ocin01_13012 (A0A1D2MKY0), Ocin01_01066 (A0A1D2NK59)
